# CNTN1_CNTNAP1
Organism: Danio rerio

Ligands in cell-cell communication lists:
1. nfasca: listed by CellChatDB; CNTN signalling; cell-cell contact; KEGG: mmu04514